MapMan bin: Cellular respiration > oxidative phosphorylation > NADH dehydrogenase complex > assembly > assembly factor *(NDUFAF7)
Species: Solanum tuberosum
Database: MapMan bin assignment (Mercator4 v7, UniTato)
Identifier: 2.4.1.5.8
Parent bin: Cellular respiration > oxidative phosphorylation > NADH dehydrogenase complex > assembly

Genes assigned to this bin (1):
- Soltu.DM.02G032070
